Pinene, camphor and geraniol degradation - Lysobacter arenosi
KEGG pathway lare00907
Organism: Lysobacter arenosi (Prokaryotes > Bacteria > other Gammaproteobacteria > Lysobacter)
Projected from a reference pathway through KEGG orthologs, so not all of it need apply to this organism.
Only part of this genome's gene assignments is listed here.
Class: Metabolism > Metabolism of terpenoids and polyketides

Reactions
Geraniol => Geranial. Geraniol + NADP+ <=> Geranial + NADPH + H+ (R03581, EC 1.1.1.183). Catalysed by alcohol/geraniol dehydrogenase (NADP+): HIV01_014660.
3-Hydroxy-3-(4-methylpent-3-en-1-yl)glutaryl-CoA => 7-Methyl-3-oxo-6-octenoyl-CoA. 3-Hydroxy-3-(4-methylpent-3-en-1-yl)glutaryl-CoA <=> 7-Methyl-3-oxo-6-octenoyl-CoA + Acetate (R08090, EC 4.1.3.4). Catalysed by hydroxymethylglutaryl-CoA lyase: HIV01_006865.
7-Methyl-3-oxo-6-octenoyl-CoA => 5-Methylhex-4-enoyl-CoA. 7-Methyl-3-oxo-6-octenoyl-CoA + CoA <=> 5-Methylhex-4-enoyl-CoA + Acetyl-CoA (R08091, EC 2.3.1.16). Catalysed by acetyl-CoA acyltransferase: HIV01_005560.
(2E)-5-Methylhexa-2,4-dienoyl-CoA => 3-Hydroxy-5-methylhex-4-enoyl-CoA. (2E)-5-Methylhexa-2,4-dienoyl-CoA + H2O <=> 3-Hydroxy-5-methylhex-4-enoyl-CoA (R08093, EC 4.2.1.17). Catalysed by 3-hydroxyacyl-CoA dehydrogenase / enoyl-CoA hydratase / 3-hydroxybutyryl-CoA epimerase: HIV01_002025.
3-Hydroxy-5-methylhex-4-enoyl-CoA => 5-Methyl-3-oxo-4-hexenoyl-CoA. 3-Hydroxy-5-methylhex-4-enoyl-CoA + NAD+ <=> 5-Methyl-3-oxo-4-hexenoyl-CoA + NADH + H+ (R08094, EC 1.1.1.35). Catalysed by 3-hydroxyacyl-CoA dehydrogenase / enoyl-CoA hydratase / 3-hydroxybutyryl-CoA epimerase: HIV01_002025.
5-Methyl-3-oxo-4-hexenoyl-CoA => 3-Methylcrotonyl-CoA. 5-Methyl-3-oxo-4-hexenoyl-CoA + CoA <=> 3-Methylcrotonyl-CoA + Acetyl-CoA (R08095, EC 2.3.1.16). Catalysed by acetyl-CoA acyltransferase: HIV01_005560.
cis-2-Methyl-5-isopropylhexa-2,5-dienoyl-CoA => 3-Hydroxy-2,6-dimethyl-5-methylene-heptanoyl-CoA. cis-2-Methyl-5-isopropylhexa-2,5-dienoyl-CoA + H2O <=> 3-Hydroxy-2,6-dimethyl-5-methylene-heptanoyl-CoA (R06411, EC 4.2.1.17). Catalysed by 3-hydroxyacyl-CoA dehydrogenase / enoyl-CoA hydratase / 3-hydroxybutyryl-CoA epimerase: HIV01_002025.
trans-2-Methyl-5-isopropylhexa-2,5-dienoyl-CoA => 3-Hydroxy-2,6-dimethyl-5-methylene-heptanoyl-CoA. trans-2-Methyl-5-isopropylhexa-2,5-dienoyl-CoA + H2O <=> 3-Hydroxy-2,6-dimethyl-5-methylene-heptanoyl-CoA (R06412, EC 4.2.1.17). Catalysed by 3-hydroxyacyl-CoA dehydrogenase / enoyl-CoA hydratase / 3-hydroxybutyryl-CoA epimerase: HIV01_002025.
Nerol => cis-Citral. Nerol + NADP+ <=> cis-Citral + NADPH + H+ (R08083, EC 1.1.1.183). Catalysed by alcohol/geraniol dehydrogenase (NADP+): HIV01_014660.
